Organism: Pseudooceanicola nitratireducens. Proteins placed by automatic annotation (unreviewed entries).

Sub-pathway: FAD from FMN
Step 1 of 1: FAD synthase (EC 2.7.7.2); riboflavin kinase (EC 2.7.1.26). Genes: SAMN05421762_1092 (A0A1I1JLJ7)
  FMN + ATP + H(+) = FAD + diphosphate [RHEA:17237]
  riboflavin + ATP = FMN + ADP + H(+) [RHEA:14357]

Pathway: FAD biosynthesis (cofactor biosynthesis) in Pseudooceanicola nitratireducens.
